PRPP biosynthesis

Organism: Carica papaya
Source: PapayaCyc enzyme list, placed on PMN pathways by enzyme name (computationally predicted pathway/genome database)

Reaction steps:
1. D-ribose 5-phosphate + ATP => H+ + 5-phospho-α-D-ribose 1-diphosphate + AMP (EC 2.7.6.1; PRPPSYN-RXN)
   enzyme: ribose-phosphate diphosphokinase, encoded by EVM.TU.SUPERCONTIG_33.6, EVM.TU.SUPERCONTIG_50.84, EVM.TU.SUPERCONTIG_6.432

Genes (3): EVM.TU.SUPERCONTIG_33.6, EVM.TU.SUPERCONTIG_50.84, EVM.TU.SUPERCONTIG_6.432

Identifier: PWY0-662
Synonyms: 5-phosphoribosyl 1-pyrophosphate biosynthesis
Pathway class: Sugar Phosphate Biosynthesis
Linked pathways: D-ribose 5-phosphate -> pentose phosphate pathway (non-oxidative branch) -> ribose phosphorylation
Evidence in the reference record: experimental

Summary (from the reference record of this pathway):
General background: Phosphoribosyl-α-1-diphosphate (PRPP) is the starting point for the de novo biosynthesis of purines (see DENOVOPURINE3-PWY, superpathway of purine nucleotides de novo biosynthesis I) and histidine biosynthesis and is the phosphoribosyl donor involved in the biosynthesis and salvage of pyrimidines (see UMP biosynthesis, pyrimidine salvage pathway) and tryptophan biosynthesis. Therefore PRPP synthases catalyzing PRPP are believed to be essential for all free living organisms [PMID 15820655]. PRPP may be synthesized from ribose 5-phosphate by PRPP synthase or, alternately, by the enzymes phosphopentomutase, ribose 1-phosphokinase (putative), and ribose 1,5-bisphosphokinase as shown in E. coli [PMID 12700258]. About the pathway: The PRPP synthases catalyzing the formation of PRPP from ribose 5-phosphate (RPP) can be divided into two classes. Class 1 comprises the 'classical' PRPP synthases requiring inorganic phosphate (Pi) for maximal activity. Class 2 is a recently discovered novel group of PRPP synthases which do not need Pi for activity, exhibit a low specificity for diphosphoryl donors and lack allosteric regulation [PMID 11278632] [PMID 11604537]. The genes encoding four isoforms of 5-phospho-D-ribosyl alpha-1-diphosphate synthase, i.e. PRPP synthases 1 to 4 have been identified in Arabidopsis thaliana and partially characterized. PRPP synthases 1 and 2 belong to the classic class I and reach maximal activity only when provided with Pi whereas PRPP synthases 3 and 4 were independent of Pi for activity [PMID 10082968]. The occurrence of those two classes of PRPP synthases in plants has been discussed as a functional redundancy that may support the PRPP formation over a wide range and more independent of intracellular Pi concentrations.
